CDP-diacylglycerol biosynthesis in Magnaporthiopsis poae ATCC 64411

Class: Phospholipid metabolism. Proteins placed by automatic annotation (unreviewed entries).

Sub-pathway: CDP-diacylglycerol from sn-glycerol 3-phosphate
Step 3 of 3: phosphatidate cytidylyltransferase (EC 2.7.7.41). Genes: MAPG_01250 (A0A0C4DN71)
  a 1,2-diacyl-sn-glycero-3-phosphate + CTP + H(+) = a CDP-1,2-diacyl-sn-glycerol + diphosphate [RHEA:16229]

Not placed at a step:
Other members. Genes: MAPG_09566 (A0A0C4EAA4)
